One subsystem of 293424.6 (emmamglass/bacterialvaginosis_interactions), a genome-scale metabolic model of uncultured Gardnerella sp.: 3 reactions and 2 genes.
The model file names no subsystems; reactions are grouped by the subsystem or pathway that their identifiers have in BiGG, VMH, KEGG or MetaCyc, so a group may be only a fragment of its pathway.
The model names genes by KEGG entries, such as gva:HMPREF0424_0623. These are probably homologs, not this organism's own genes.

1. Acetate Kinase (Ec:2.7.2.1), EC 2.7.2.15
   ATP + Acetate <=> Acetylphosphate + ADP  (cytosol)
   Genes: gva:HMPREF0424_0623

2. Acetyl-Coa:Phosphate Acetyltransferase, EC 2.3.1.8
   Phosphate + Acetyl-CoA <=> CoA + Acetylphosphate  (cytosol)
   Genes: gva:HMPREF0424_0624

3. Cysteamine:oxygen oxidoreductase, EC 1.13.11.19
   Cysteamine + O2 <=> H+ + Hypotaurine  (cytosol)

Subsystem: Taurine and hypotaurine metabolism